Subunit: MTX2
Organism: Homo sapiens

Predicted complexes listed under this subunit:
- MTX2, CARD19 [hu.MAP2]
- MTX2, MTX3, SAMM50 [hu.MAP]
- MTX2, MTX3, CARD19, CHCHD3 [hu.MAP]
- MTX2, MTX3, CCDC127, SAMM50 [hu.MAP]
- MTX2, MTX3, CCDC127, CARD19 [hu.MAP2]
- MTX2, MTX1, CHCHD3, SAMM50 [Compleat, NetworkBlast]
- MTX2, TSPOAP1, GPR3, FAM3B, MTX3, APOOL, CRACR2B, CARD19, CD244, TRAK1, SAMM50 [hu.MAP3]